L-arginine biosynthesis I (via L-ornithine)

Organism: Rosa multiflora
Source: RmultifloraCyc enzyme list, placed on PMN pathways by enzyme name (computationally predicted pathway/genome database)

Identifier: ARGSYN-PWY
Pathway class: L-arginine Biosynthesis
Sub-pathways: L-ornithine biosynthesis I
Linked pathways: L-glutamate -> L-glutamate Biosynthesis; L-aspartate -> L-aspartate biosynthesis
Evidence in the reference record: computational

Summary (from the reference record of this pathway):
In bacteria, fungi and plants, arginine is synthesized from ornithine. Ornithine can be formed either from the liner pathway (depicted here), or from the cyclic pathway (arginine biosynthesis II (acetyl cycle)). In the linear pathway, acetylornithine deacetylase (NAOD) is required for releasing ornithine from acetylornithine. NAOD activity has not been reported in plants. In the cyclic pathway, acetylornithine:N-acetylglutamate actyltransferase is required for releasing ornithine from acetylornithine. Arabidopsis homologs have been identified for catalyzing each of the steps in arginine biosynthesis. Yet, none has been demonstrated with enzyme activity experimentally.

Reactions in order:
1. 2 ATP + L-glutamine + hydrogen carbonate + H2O => L-glutamate + carbamoyl phosphate + 2 ADP + phosphate + 2 H+ (EC 6.3.5.5; CARBPSYN-RXN)
   enzyme: carbamoyl phosphate synthetase, encoded by RMU_CO8484899.1_G000001, RMU_SC0005322.1_G000010, RMU_SC0000631.1_G000032, RMU_SC0036436.1_G000001, RMU_SC0036437.1_G000001, RMU_SC0008812.1_G000002, RMU_SC0009445.1_G000001, RMU_SC0009785.1_G000029, RMU_SC0003840.1_G000003, RMU_CO8307443.1_G000001, RMU_SSC0000020.1_G000013
[L-ornithine biosynthesis I]
2. acetyl-CoA + L-glutamate => N-acetyl-L-glutamate + coenzyme A + H+ (EC 2.3.1.1; N-ACETYLTRANSFER-RXN)
   enzyme: N-acetylglutamate synthase, encoded by RMU_SC0014419.1_G000007, RMU_SC0000800.1_G000038, RMU_SC0021438.1_G000001, RMU_SC0007406.1_G000003, RMU_SC0007406.1_G000004, RMU_SC0036365.1_G000001, RMU_SC0008896.1_G000011, RMU_SC0003499.1_G000029, RMU_CO8228899.1_G000001, RMU_SC0004559.1_G000001, RMU_SC0005093.1_G000005, RMU_SC0005139.1_G000008, RMU_SC0013358.1_G000005
3. N-acetyl-L-glutamate + ATP => N-acetylglutamyl-phosphate + ADP (EC 2.7.2.8; ACETYLGLUTKIN-RXN)
   enzyme: acetylglutamate kinase, encoded by RMU_SC0008090.1_G000001, RMU_SC0008363.1_G000008, RMU_SC0002754.1_G000042, RMU_SC0003094.1_G000013, RMU_SC0003827.1_G000004
4. H+ + N-acetylglutamyl-phosphate + NADPH => N-acetyl-L-glutamate 5-semialdehyde + NADP+ + phosphate (EC 1.2.1.38; N-ACETYLGLUTPREDUCT-RXN)
   no enzyme is linked to this step in the database
5. L-glutamate + N-acetyl-L-glutamate 5-semialdehyde <=> N-acetyl-L-ornithine + 2-oxoglutarate (EC 2.6.1.11; ACETYLORNTRANSAM-RXN)
   enzyme: N-acetylornithine aminotransferase, encoded by RMU_SC0000924.1_G000010, RMU_SC0007285.1_G000005, RMU_SC0002806.1_G000006, RMU_SC0002909.1_G000021
6. N-acetyl-L-ornithine + H2O => L-ornithine + acetate (EC 3.5.1.16; ACETYLORNDEACET-RXN)
   enzyme: acetylornithine deacetylase, encoded by RMU_SC0014152.1_G000001, RMU_SC0015095.1_G000002, RMU_SC0017361.1_G000002, RMU_SC0007059.1_G000002
7. L-ornithine + carbamoyl phosphate <=> H+ + L-citrulline + phosphate (EC 2.1.3.3; ORNCARBAMTRANSFER-RXN)
   enzyme: ornithine carbamoyltransferase, encoded by RMU_SC0013354.1_G000027
   follows step 1
8. L-aspartate + L-citrulline + ATP => H+ + L-arginino-succinate + diphosphate + AMP (EC 6.3.4.5; ARGSUCCINSYN-RXN)
   enzyme: argininosuccinate synthase, encoded by RMU_SC0014601.1_G000011, RMU_SC0014601.1_G000012, RMU_SC0000526.1_G000010, RMU_SC0000526.1_G000012
9. L-arginino-succinate => L-arginine + fumarate (EC 4.3.2.1; ARGSUCCINLYA-RXN)
   enzyme: argininosuccinate lyase, encoded by RMU_SC0000511.1_G000007, RMU_SC0021916.1_G000001, RMU_SC0001163.1_G000031, RMU_SC0001293.1_G000027, RMU_SC0002340.1_G000018, RMU_SC0002723.1_G000039, RMU_SC0002912.1_G000004, RMU_SC0009767.1_G000001, RMU_SC0004354.1_G000020, RMU_SC0004823.1_G000008, RMU_SC0013073.1_G000002

Genes (53): RMU_CO8484899.1_G000001, RMU_SC0005322.1_G000010, RMU_SC0000631.1_G000032, RMU_SC0036436.1_G000001, RMU_SC0036437.1_G000001, RMU_SC0008812.1_G000002, RMU_SC0009445.1_G000001, RMU_SC0009785.1_G000029, RMU_SC0003840.1_G000003, RMU_CO8307443.1_G000001, RMU_SSC0000020.1_G000013, RMU_SC0014419.1_G000007, RMU_SC0000800.1_G000038, RMU_SC0021438.1_G000001, RMU_SC0007406.1_G000003, RMU_SC0007406.1_G000004, RMU_SC0036365.1_G000001, RMU_SC0008896.1_G000011, RMU_SC0003499.1_G000029, RMU_CO8228899.1_G000001, RMU_SC0004559.1_G000001, RMU_SC0005093.1_G000005, RMU_SC0005139.1_G000008, RMU_SC0013358.1_G000005, RMU_SC0008090.1_G000001, RMU_SC0008363.1_G000008, RMU_SC0002754.1_G000042, RMU_SC0003094.1_G000013, RMU_SC0003827.1_G000004, RMU_SC0000924.1_G000010, RMU_SC0007285.1_G000005, RMU_SC0002806.1_G000006, RMU_SC0002909.1_G000021, RMU_SC0014152.1_G000001, RMU_SC0015095.1_G000002, RMU_SC0017361.1_G000002, RMU_SC0007059.1_G000002, RMU_SC0013354.1_G000027, RMU_SC0014601.1_G000011, RMU_SC0014601.1_G000012, RMU_SC0000526.1_G000010, RMU_SC0000526.1_G000012, RMU_SC0000511.1_G000007, RMU_SC0021916.1_G000001, RMU_SC0001163.1_G000031, RMU_SC0001293.1_G000027, RMU_SC0002340.1_G000018, RMU_SC0002723.1_G000039, RMU_SC0002912.1_G000004, RMU_SC0009767.1_G000001, RMU_SC0004354.1_G000020, RMU_SC0004823.1_G000008, RMU_SC0013073.1_G000002
